# Naphthalene degradation - Ruminococcus sp. SR1/5
KEGG pathway rum00626
Organism: Ruminococcus sp. SR1/5 (Prokaryotes > Bacteria > Clostridia > Ruminococcus)
Derived from the reference map by orthology, which does not show that the pathway is active here.
Only part of this genome's gene assignments is listed here.
Class: Metabolism > Xenobiotics biodegradation and metabolism

Reactions:
* 1-Hydroxymethylnaphthalene => 1-Naphthaldehyde. 1-Hydroxymethylnaphthalene + NAD+ <=> 1-Naphthaldehyde + NADH + H+ (R06917, EC 1.1.1.1). Catalysed by acetaldehyde dehydrogenase / alcohol dehydrogenase: CK1_24440.
* (2-Naphthyl)methanol => 2-Naphthaldehyde. (2-Naphthyl)methanol + NAD+ <=> 2-Naphthaldehyde + NADH + H+ (R06927, EC 1.1.1.1). Catalysed by acetaldehyde dehydrogenase / alcohol dehydrogenase: CK1_24440.
